DTDP-L-rhamnose biosynthesis in Boseongicola aestuarii

Class: Carbohydrate biosynthesis. Proteins placed by automatic annotation (unreviewed entries).

Member: dTDP-4-dehydrorhamnose 3,5-epimerase (EC 5.1.3.13). Genes: rfbC (BOA8489_01563, A0A238IYH7)
  dTDP-4-dehydro-6-deoxy-alpha-D-glucose = dTDP-4-dehydro-beta-L-rhamnose [RHEA:16969]
Member: dTDP-4-dehydrorhamnose reductase (EC 1.1.1.133). Genes: rfbD (BOA8489_01561, A0A238J0M4)
  dTDP-beta-L-rhamnose + NADP(+) = dTDP-4-dehydro-beta-L-rhamnose + NADPH + H(+) [RHEA:21796]
